# PTBP3
Organism: Homo sapiens

Predicted complexes listed under this subunit:
PTBP3, PYGO2 [hu.MAP2]
PTBP3, PTBP2 [hu.MAP3]
PTBP3, PIP5KL1, PTBP2 [hu.MAP3]